Glycine and Serine Metabolism in Hymenobacter coccineus CCM 8649
Subsystem of EMBL GEMs Hymenobacter coccineus CCM 8649, a genome-scale metabolic model of Hymenobacter coccineus CCM 8649. It holds 7 reactions and 8 genes.
The model file names no subsystems; reactions are grouped by the subsystem or pathway that their identifiers have in BiGG, VMH, KEGG or MetaCyc, so a group may be only a fragment of its pathway.

1. D-serine dehydrogenase (DSERDHr)
   NADP+ + D-Serine <-> 2-Aminomalonate semialdehyde + H+ + NADPH  (cytosol)
   Genes: WP_083326467.1

2. L-serine dehydrogenase (LSERDHr), EC 1.1.1.276
   NADP+ + L-Serine <-> 2-Aminomalonate semialdehyde + H+ + NADPH  (cytosol)
   Genes: WP_083326467.1

3. Glycine hydroxymethyltransferase, reversible (GHMT2r), EC 2.1.2.1
   L-Serine + 5,6,7,8-Tetrahydrofolate <-> Glycine + H2O + 5,10-Methylenetetrahydrofolate  (cytosol)
   Genes: WP_070746166.1

4. Glycine C-acetyltransferase (GLYAT), EC 2.3.1.37
   Acetyl-CoA + Glycine <-> L-2-Amino-3-oxobutanoate + CoA  (cytosol)
   Genes: WP_070743192.1 or WP_070744114.1

5. Phosphoglycerate dehydrogenase (PGCD), EC 1.1.1.95
   3-Phospho-D-glycerate + NAD+ -> 3-Phosphohydroxypyruvate + H+ + NADH  (cytosol)
   Genes: WP_070745635.1 or WP_070746364.1

6. Phosphoserine transaminase (PSERT), EC 2.6.1.52
   3-Phosphohydroxypyruvate + L-Glutamate -> 2-Oxoglutarate + O-Phospho-L-serine  (cytosol)
   Genes: WP_083326463.1

7. L-serine deaminase (SERD_L), EC 4.3.1.19
   L-Serine -> Ammonium + Pyruvate  (cytosol)
   Genes: WP_070741544.1